Organism: Humidesulfovibrio mexicanus. Proteins placed by automatic annotation (unreviewed entries).

Sub-pathway: FMN from riboflavin (ATP route)
Step 1 of 1: riboflavin kinase (EC 2.7.1.26); FAD synthase (EC 2.7.7.2). Genes: SAMN04488503_0249 (A0A238XMB7)
  riboflavin + ATP = FMN + ADP + H(+) [RHEA:14357]
  FMN + ATP + H(+) = FAD + diphosphate [RHEA:17237]

Pathway: FMN biosynthesis (cofactor biosynthesis) in Humidesulfovibrio mexicanus.
